Tetrahydrobiopterin biosynthesis in Myiagra hebetior

Class: Cofactor biosynthesis. Proteins placed by automatic annotation (unreviewed entries).

Other members. Genes: Pts (MYIHEB_R07426, A0A7K9IUD0)
